Organism: Salpingoeca rosetta. Proteins placed by automatic annotation (unreviewed entries).

Sub-pathway: 4-aminobenzoate from chorismate
Step 1 of 2: aminodeoxychorismate synthase (EC 2.6.1.85). Genes: PTSG_06343 (F2UCM6)
  chorismate + L-glutamine = 4-amino-4-deoxychorismate + L-glutamate [RHEA:11672]

Not placed at a step:
Other members. Genes: PTSG_02278 (F2U1R1)

Pathway: tetrahydrofolate biosynthesis (cofactor biosynthesis) in Salpingoeca rosetta.
